A KEGG organism pathway
Organism: Massilia sp. WG5 (Prokaryotes > Bacteria > Betaproteobacteria > Massilia)
Genes are placed on KEGG's reference pathway by orthology. The organism may not use every step.

[Reactions]
- Naringenin <=> 5,7,8-Trihydroxy-2-(4-hydroxyphenyl)-2,3-dihydro-4H-chromen-4-one (R13074). Catalysed by naringenin degradation protein FdeD: AM586_03375; naringenin degradation protein FdeE: AM586_03380.
- 5,7,8-Trihydroxy-2-(4-hydroxyphenyl)-2,3-dihydro-4H-chromen-4-one <=> (2E,4E)-2,4-Dihydroxy-4-[6-(4-hydroxyphenyl)-2,4-dioxodihydro-2H-pyran-3(4H)-ylidene]but-2-enoate (R13075). Catalysed by naringenin degradation protein FdeC: AM586_03370.
- 5-(4-Hydroxyphenyl)-3-oxovalero-delta-lactone => 5-Hydroxy-5-(4-hydroxyphenyl)-3-oxopentanoate. 5-(4-Hydroxyphenyl)-3-oxovalero-delta-lactone + H2O <=> 5-Hydroxy-5-(4-hydroxyphenyl)-3-oxopentanoate (R13077). Catalysed by naringenin degradation protein FdeB: AM586_03365.
- 5-Hydroxy-5-(4-hydroxyphenyl)-3-oxopentanoate => 4-Hydroxy-4-(4-hydroxyphenyl)-butan-2-one. 5-Hydroxy-5-(4-hydroxyphenyl)-3-oxopentanoate <=> 4-Hydroxy-4-(4-hydroxyphenyl)-butan-2-one + CO2 (R13078). Catalysed by naringenin degradation protein FdeI: AM586_03390.
- 4-Hydroxy-4-(4-hydroxyphenyl)-butan-2-one => 4-Hydroxycinnamoylmethane. 4-Hydroxy-4-(4-hydroxyphenyl)-butan-2-one <=> 4-Hydroxycinnamoylmethane + H2O (R13079). Catalysed by naringenin degradation protein FdeI: AM586_03390.
- Daidzin => Daidzein. Daidzin + H2O <=> Daidzein + beta-D-Glucose (R13051, EC 3.2.1.21). Catalysed by beta-glucosidase: AM586_03215, AM586_15730, AM586_03315; beta-glucosidase: AM586_03140, AM586_03265, AM586_15735.
- Genistin => Genistein. Genistin + H2O <=> Genistein + beta-D-Glucose (R13052, EC 3.2.1.21). Catalysed by beta-glucosidase: AM586_03215, AM586_15730, AM586_03315; beta-glucosidase: AM586_03140, AM586_03265, AM586_15735.
- Isoquercitrin => Quercetin. Isoquercitrin + H2O <=> Quercetin + beta-D-Glucose (R13065, EC 3.2.1.21). Catalysed by beta-glucosidase: AM586_03215, AM586_15730, AM586_03315; beta-glucosidase: AM586_03140, AM586_03265, AM586_15735.
- Naringenin 7-O-beta-D-glucoside => Naringenin. Naringenin 7-O-beta-D-glucoside + H2O <=> Naringenin + beta-D-Glucose (R13081, EC 3.2.1.21). Catalysed by beta-glucosidase: AM586_03215, AM586_15730, AM586_03315; beta-glucosidase: AM586_03140, AM586_03265, AM586_15735.

Name of this pathway: Degradation of flavonoids - Massilia sp. WG5
KEGG pathway masw00946
Class: Metabolism > Biosynthesis of other secondary metabolites
